# Purine metabolism - Baekduia alba
KEGG pathway bala00230
Organism: Baekduia alba (Prokaryotes > Bacteria > Actinomycetota > Baekduia)
Derived from the reference map by orthology, which does not show that the pathway is active here.
Class: Metabolism > Nucleotide metabolism

## Adenine ribonucleotide degradation, AMP => Urate (module M00958, complete in this genome)
Step 1: AMP => IMP. Reaction R00181. No gene is listed for this step.
Step 2: IMP => Inosine. IMP + H2O <=> Inosine + Orthophosphate (R01126, EC 3.1.3.5). Catalysed by 5'-nucleotidase: yhcR (DSM104299_05380); 5'-nucleotidase: hdpA (DSM104299_01543); 5'/3'-nucleotidase: surE (DSM104299_04835).
Step 3: From the substrate of step 1: AMP => Adenosine. AMP + H2O <=> Adenosine + Orthophosphate (R00183, EC 3.1.3.5). Catalysed by 5'-nucleotidase: yhcR; 5'-nucleotidase: hdpA; 5'/3'-nucleotidase: surE.
Step 4: Adenosine => Inosine. Adenosine + H2O <=> Inosine + Ammonia (R01560, EC 3.5.4.4). Catalysed by adenosine deaminase: DSM104299_01192; purine-nucleoside/S-methyl-5'-thioadenosine phosphorylase / adenosine deaminase: yfiH (DSM104299_02657).
Step 5: Inosine <=> Hypoxanthine. Inosine + Orthophosphate <=> Hypoxanthine + alpha-D-Ribose 1-phosphate (R01863, EC 2.4.2.1). Catalysed by purine-nucleoside phosphorylase: xapA (DSM104299_01190); purine-nucleoside phosphorylase: deoD (DSM104299_04624); purine-nucleoside/S-methyl-5'-thioadenosine phosphorylase / adenosine deaminase: yfiH.
Step 6: Hypoxanthine => Xanthine. Hypoxanthine + NAD+ + H2O <=> Xanthine + NADH + H+ (R01768, EC 1.17.1.4). Catalysed by xanthine dehydrogenase YagR molybdenum-binding subunit: paoC (DSM104299_05630); xanthine dehydrogenase YagS FAD-binding subunit: paoB (DSM104299_05631); xanthine dehydrogenase YagT iron-sulfur-binding subunit: paoA (DSM104299_05632).
Step 7: Xanthine => Urate. Xanthine + NAD+ + H2O <=> Urate + NADH + H+ (R02103, EC 1.17.1.4). Catalysed by xanthine dehydrogenase YagR molybdenum-binding subunit: paoC; xanthine dehydrogenase YagS FAD-binding subunit: paoB; xanthine dehydrogenase YagT iron-sulfur-binding subunit: paoA.

## Guanine ribonucleotide biosynthesis, IMP => GDP,GTP (module M00050, complete in this genome)
Step 1: IMP => Xanthosine 5'-phosphate. IMP + NAD+ + H2O <=> Xanthosine 5'-phosphate + NADH + H+ (R01130, EC 1.1.1.205). Catalysed by IMP dehydrogenase: DSM104299_04330.
Step 2: Xanthosine 5'-phosphate => GMP. ATP + Xanthosine 5'-phosphate + Ammonia <=> AMP + Diphosphate + GMP (R01230, EC 6.3.5.2). Catalysed by GMP synthase (glutamine-hydrolysing): guaA (DSM104299_04329). Alternatively: ATP + Xanthosine 5'-phosphate + L-Glutamine + H2O <=> AMP + Diphosphate + GMP + L-Glutamate (R01231, EC 6.3.5.2). Catalysed by GMP synthase (glutamine-hydrolysing): guaA.
Step 3: GMP <=> GDP. ATP + GMP <=> ADP + GDP (R00332, EC 2.7.4.8). Catalysed by guanylate kinase: gmk (DSM104299_02972).
Step 4: GDP <=> GTP. ATP + GDP <=> ADP + GTP (R00330, EC 2.7.4.6). Catalysed by nucleoside-diphosphate kinase: ndk (DSM104299_03748).

## Adenine ribonucleotide biosynthesis, IMP => ADP,ATP (module M00049, complete in this genome)
Step 1: IMP => N6-(1,2-Dicarboxyethyl)-AMP. GTP + IMP + L-Aspartate <=> GDP + Orthophosphate + N6-(1,2-Dicarboxyethyl)-AMP (R01135, EC 6.3.4.4). Catalysed by adenylosuccinate synthase: purA (DSM104299_05809).
Step 2: N6-(1,2-Dicarboxyethyl)-AMP => AMP. N6-(1,2-Dicarboxyethyl)-AMP <=> Fumarate + AMP (R01083, EC 4.3.2.2). Catalysed by adenylosuccinate lyase: purB (DSM104299_00371).
Step 3: AMP <=> ADP. ATP + AMP <=> 2 ADP (R00127, EC 2.7.4.3). Catalysed by adenylate kinase: adk (DSM104299_04852).
Step 4: ADP <=> ATP. ATP + NDP <=> ADP + Nucleoside triphosphate (R00331, EC 2.7.4.6). Catalysed by nucleoside-diphosphate kinase: ndk.

## Deoxyribonucleotide biosynthesis, ADP/GDP/CDP/UDP => dATP/dGTP/dCTP/dUTP (module M00053, complete in this genome)
Step 1: ADP => dADP. dADP + Thioredoxin disulfide + H2O <=> Thioredoxin + ADP (R02017, EC 1.17.4.1). Catalysed by ribonucleoside-diphosphate reductase alpha chain: nrdJ (DSM104299_05295); ribonucleoside-diphosphate reductase beta chain: DSM104299_01117, nrdB (DSM104299_01432).
Step 2: dADP <=> dATP. ATP + dADP <=> ADP + dATP (R01137, EC 2.7.4.6). Catalysed by nucleoside-diphosphate kinase: ndk.
Step 3: New starting compound: GDP => dGDP. dGDP + Thioredoxin disulfide + H2O <=> GDP + Thioredoxin (R02019, EC 1.17.4.1). Catalysed by ribonucleoside-diphosphate reductase alpha chain: nrdJ; ribonucleoside-diphosphate reductase beta chain: DSM104299_01117, nrdB.
Step 4: dGDP <=> dGTP. ATP + dGDP <=> ADP + dGTP (R01857, EC 2.7.4.6). Catalysed by nucleoside-diphosphate kinase: ndk.
Step 5: New starting compound: CDP => dCDP. dCDP + Thioredoxin disulfide + H2O <=> Thioredoxin + CDP (R02024, EC 1.17.4.1). Catalysed by ribonucleoside-diphosphate reductase alpha chain: nrdJ; ribonucleoside-diphosphate reductase beta chain: DSM104299_01117, nrdB.
Step 6: dCDP => dCTP. ATP + dCDP <=> ADP + dCTP (R02326, EC 2.7.4.6). Catalysed by nucleoside-diphosphate kinase: ndk.
Step 7: New starting compound: UDP => dUDP. dUDP + Thioredoxin disulfide + H2O <=> Thioredoxin + UDP (R02018, EC 1.17.4.1). Catalysed by ribonucleoside-diphosphate reductase alpha chain: nrdJ; ribonucleoside-diphosphate reductase beta chain: DSM104299_01117, nrdB.
Step 8: dUDP => dUTP. ATP + dUDP <=> ADP + dUTP (R02331, EC 2.7.4.6). Catalysed by nucleoside-diphosphate kinase: ndk.

## De novo purine biosynthesis, PRPP + glutamine => IMP (module M00048, partly present)
Step 1: 5-Phospho-alpha-D-ribose 1-diphosphate + L-Glutamine => 5-Phosphoribosylamine. 5-Phosphoribosylamine + Diphosphate + L-Glutamate <=> L-Glutamine + 5-Phospho-alpha-D-ribose 1-diphosphate + H2O (R01072, EC 2.4.2.14). Catalysed by amidophosphoribosyltransferase: purF (DSM104299_00379).
Step 2: 5-Phosphoribosylamine => 5'-Phosphoribosylglycinamide. ATP + 5-Phosphoribosylamine + Glycine <=> ADP + Orthophosphate + 5'-Phosphoribosylglycinamide (R04144, EC 6.3.4.13). Catalysed by phosphoribosylamine---glycine ligase: purD (DSM104299_00369).
Step 3: 5'-Phosphoribosylglycinamide => 5'-Phosphoribosyl-N-formylglycinamide. 10-Formyltetrahydrofolate + 5'-Phosphoribosylglycinamide <=> Tetrahydrofolate + 5'-Phosphoribosyl-N-formylglycinamide (R04325, EC 2.1.2.2). Catalysed by phosphoribosylglycinamide formyltransferase 1: purN (DSM104299_00383).
Step 4: 5'-Phosphoribosyl-N-formylglycinamide => 2-(Formamido)-N1-(5'-phosphoribosyl)acetamidine. ATP + 5'-Phosphoribosyl-N-formylglycinamide + L-Glutamine + H2O <=> ADP + Orthophosphate + 2-(Formamido)-N1-(5'-phosphoribosyl)acetamidine + L-Glutamate (R04463, EC 6.3.5.3). Catalysed by phosphoribosylformylglycinamidine synthase subunit PurS: purS (DSM104299_00375); phosphoribosylformylglycinamidine synthase subunit PurQ / glutaminase: purQ (DSM104299_00376); phosphoribosylformylglycinamidine synthase subunit PurL: purL (DSM104299_00377).
Step 5: 2-(Formamido)-N1-(5'-phosphoribosyl)acetamidine => Aminoimidazole ribotide. ATP + 2-(Formamido)-N1-(5'-phosphoribosyl)acetamidine <=> ADP + Orthophosphate + Aminoimidazole ribotide (R04208, EC 6.3.3.1). Catalysed by phosphoribosylformylglycinamidine cyclo-ligase: purM (DSM104299_00078).
Step 6: Aminoimidazole ribotide => 5-Carboxyamino-1-(5-phospho-D-ribosyl)imidazole. Reaction R07404. No gene is listed for this step.
Step 7: 5-Carboxyamino-1-(5-phospho-D-ribosyl)imidazole <=> 1-(5-Phospho-D-ribosyl)-5-amino-4-imidazolecarboxylate (R07405, EC 5.4.99.18). Catalysed by 5-(carboxyamino)imidazole ribonucleotide mutase: purE (DSM104299_00370).
Step 8: 1-(5-Phospho-D-ribosyl)-5-amino-4-imidazolecarboxylate <=> 1-(5'-Phosphoribosyl)-5-amino-4-(N-succinocarboxamide)-imidazole. ATP + 1-(5-Phospho-D-ribosyl)-5-amino-4-imidazolecarboxylate + L-Aspartate <=> ADP + Orthophosphate + 1-(5'-Phosphoribosyl)-5-amino-4-(N-succinocarboxamide)-imidazole (R04591, EC 6.3.2.6). Catalysed by phosphoribosylaminoimidazole-succinocarboxamide synthase: purC (DSM104299_00374).
Step 9: 1-(5'-Phosphoribosyl)-5-amino-4-(N-succinocarboxamide)-imidazole <=> 1-(5'-Phosphoribosyl)-5-amino-4-imidazolecarboxamide. 1-(5'-Phosphoribosyl)-5-amino-4-(N-succinocarboxamide)-imidazole <=> Fumarate + 1-(5'-Phosphoribosyl)-5-amino-4-imidazolecarboxamide (R04559, EC 4.3.2.2). Catalysed by adenylosuccinate lyase: purB.
Step 10: 1-(5'-Phosphoribosyl)-5-amino-4-imidazolecarboxamide => 1-(5'-Phosphoribosyl)-5-formamido-4-imidazolecarboxamide. 10-Formyltetrahydrofolate + 1-(5'-Phosphoribosyl)-5-amino-4-imidazolecarboxamide <=> Tetrahydrofolate + 1-(5'-Phosphoribosyl)-5-formamido-4-imidazolecarboxamide (R04560, EC 2.1.2.3). Catalysed by phosphoribosylaminoimidazolecarboxamide formyltransferase / IMP cyclohydrolase: purH (DSM104299_00388).
Step 11: 1-(5'-Phosphoribosyl)-5-formamido-4-imidazolecarboxamide <=> IMP. IMP + H2O <=> 1-(5'-Phosphoribosyl)-5-formamido-4-imidazolecarboxamide (R01127, EC 3.5.4.10). Catalysed by phosphoribosylaminoimidazolecarboxamide formyltransferase / IMP cyclohydrolase: purH.

## Purine degradation, xanthine => urea (module M00546, partly present)
Step 1: Xanthine => Urate. Reaction R02103 (paoC, paoB, paoA), as in step 7 of module M00958.
Step 2: Urate => 5-Hydroxyisourate. Urate + Oxygen + H2O <=> 5-Hydroxyisourate + Hydrogen peroxide (R02106, EC 1.7.3.3). Catalysed by urate oxidase / 2-oxo-4-hydroxy-4-carboxy-5-ureidoimidazoline decarboxylase: uao_2 (DSM104299_03333).
Step 3: 5-Hydroxyisourate => 5-Hydroxy-2-oxo-4-ureido-2,5-dihydro-1H-imidazole-5-carboxylate. 5-Hydroxyisourate + H2O <=> 5-Hydroxy-2-oxo-4-ureido-2,5-dihydro-1H-imidazole-5-carboxylate (R06601, EC 3.5.2.17). Catalysed by 5-hydroxyisourate hydrolase: pucM (DSM104299_03350).
Step 4: 5-Hydroxy-2-oxo-4-ureido-2,5-dihydro-1H-imidazole-5-carboxylate => (S)-Allantoin. 5-Hydroxy-2-oxo-4-ureido-2,5-dihydro-1H-imidazole-5-carboxylate <=> (S)-Allantoin + CO2 (R06604, EC 4.1.1.97). Catalysed by 2-oxo-4-hydroxy-4-carboxy-5-ureidoimidazoline decarboxylase: uao_1 (DSM104299_03332); urate oxidase / 2-oxo-4-hydroxy-4-carboxy-5-ureidoimidazoline decarboxylase: uao_2.
Step 5: (S)-Allantoin <=> Allantoate. (S)-Allantoin + H2O <=> Allantoate (R02425, EC 3.5.2.5). Catalysed by allantoinase: lhyD (DSM104299_00203), allB (DSM104299_03352).
Step 6: Allantoate <=> Urea. Reaction R02422. No gene is listed for this step.

## Guanine ribonucleotide degradation, GMP => Urate (module M00959, partly present)
Step 1: GMP => Guanosine. GMP + H2O <=> Guanosine + Orthophosphate (R01227, EC 3.1.3.5). Catalysed by 5'-nucleotidase: yhcR; 5'-nucleotidase: hdpA; 5'/3'-nucleotidase: surE.
Step 2: Guanosine <=> Guanine. Guanosine + Orthophosphate <=> Guanine + alpha-D-Ribose 1-phosphate (R02147, EC 2.4.2.1). Catalysed by purine-nucleoside phosphorylase: xapA; purine-nucleoside phosphorylase: deoD; purine-nucleoside/S-methyl-5'-thioadenosine phosphorylase / adenosine deaminase: yfiH.
Step 3: Guanine => Xanthine. Reaction R01676. No gene is listed for this step.
Step 4: Xanthine => Urate. Reaction R02103 (paoC, paoB, paoA), as in step 7 of module M00958.

## Further reactions
  D-Ribose 5-phosphate => 5-Phospho-alpha-D-ribose 1-diphosphate. ATP + D-Ribose 5-phosphate <=> AMP + 5-Phospho-alpha-D-ribose 1-diphosphate (R01049, EC 2.7.6.1). Catalysed by ribose-phosphate pyrophosphokinase: prs_1 (DSM104299_01086), prs_2 (DSM104299_03777).
  1-(5'-Phosphoribosyl)-5-amino-4-imidazolecarboxamide <=> 5-Amino-4-imidazolecarboxyamide. 1-(5'-Phosphoribosyl)-5-amino-4-imidazolecarboxamide + Diphosphate <=> 5-Amino-4-imidazolecarboxyamide + 5-Phospho-alpha-D-ribose 1-diphosphate (R04378, EC 2.4.2.7). Catalysed by adenine phosphoribosyltransferase: apt (DSM104299_02699).
  Adenine => Hypoxanthine. Adenine + H2O <=> Hypoxanthine + Ammonia (R01244, EC 3.5.4.2). Catalysed by adenine deaminase: ade (DSM104299_04956).
  Hypoxanthine => IMP. IMP + Diphosphate <=> Hypoxanthine + 5-Phospho-alpha-D-ribose 1-diphosphate (R01132, EC 2.4.2.8). Catalysed by hypoxanthine phosphoribosyltransferase: hpt (DSM104299_04618).
  Adenine <=> Deoxyadenosine. Deoxyadenosine + Orthophosphate <=> Adenine + 2-Deoxy-D-ribose 1-phosphate (R02557, EC 2.4.2.1). Catalysed by purine-nucleoside phosphorylase: xapA; purine-nucleoside phosphorylase: deoD.
  dAMP <=> dADP. ATP + dAMP <=> ADP + dADP (R01547, EC 2.7.4.3). Catalysed by adenylate kinase: adk.
  dAMP <=> Deoxyadenosine. dAMP + H2O <=> Deoxyadenosine + Orthophosphate (R02088, EC 3.1.3.5, 3.1.3.89). Catalysed by 5'-nucleotidase: yhcR; 5'-nucleotidase: hdpA; 5'/3'-nucleotidase: surE; 5'-nucleotidase: DSM104299_00932.
  Deoxyadenosine => Deoxyinosine. Deoxyadenosine + H2O <=> Deoxyinosine + Ammonia (R02556, EC 3.5.4.4). Catalysed by adenosine deaminase: DSM104299_01192.
  Deoxyinosine <=> Hypoxanthine. Deoxyinosine + Orthophosphate <=> Hypoxanthine + 2-Deoxy-D-ribose 1-phosphate (R02748, EC 2.4.2.1). Catalysed by purine-nucleoside phosphorylase: xapA; purine-nucleoside phosphorylase: deoD.
  AMP <=> Adenine. AMP + Diphosphate <=> Adenine + 5-Phospho-alpha-D-ribose 1-diphosphate (R00190, EC 2.4.2.7). Catalysed by adenine phosphoribosyltransferase: apt.
  Adenosine <=> Adenine. Adenosine + Orthophosphate <=> Adenine + alpha-D-Ribose 1-phosphate (R01561, EC 2.4.2.1). Catalysed by purine-nucleoside phosphorylase: xapA; purine-nucleoside phosphorylase: deoD; purine-nucleoside/S-methyl-5'-thioadenosine phosphorylase / adenosine deaminase: yfiH.
  Xanthine => Xanthosine 5'-phosphate. Xanthosine 5'-phosphate + Diphosphate <=> Xanthine + 5-Phospho-alpha-D-ribose 1-diphosphate (R02142, EC 2.4.2.8). Catalysed by hypoxanthine phosphoribosyltransferase: hpt.
  Xanthosine 5'-phosphate => Xanthosine. Xanthosine 5'-phosphate + H2O <=> Xanthosine + Orthophosphate (R02719, EC 3.1.3.5). Catalysed by 5'-nucleotidase: yhcR; 5'-nucleotidase: hdpA; 5'/3'-nucleotidase: surE.
  Xanthosine <=> Xanthine. Xanthosine + Orthophosphate <=> Xanthine + alpha-D-Ribose 1-phosphate (R02297, EC 2.4.2.1). Catalysed by purine-nucleoside phosphorylase: xapA; purine-nucleoside phosphorylase: deoD.
  Allantoate => (S)-Ureidoglycine. Allantoate + H2O <=> (S)-Ureidoglycine + Ammonia + CO2 (R02423, EC 3.5.3.9). Catalysed by allantoate deiminase: amaB_2 (DSM104299_03324), amaB_3 (DSM104299_03351).
  (S)-Ureidoglycine => (S)-Ureidoglycolate. (S)-Ureidoglycine + H2O <=> (S)-Ureidoglycolate + Ammonia (R05554, EC 3.5.3.26). Catalysed by (S)-ureidoglycine aminohydrolase: allE (DSM104299_03327).
  Urea => HCO3- + Ammonia. Urea + 2 H2O <=> HCO3- + 2 Ammonia (R13420, EC 3.5.1.5). Catalysed by urease subunit alpha: ureC (DSM104299_01883); urease subunit gamma/beta: ureA (DSM104299_01882).
  ADP => P1,P4-Bis(5'-adenosyl)tetraphosphate. ADP + ATP <=> Orthophosphate + P1,P4-Bis(5'-adenosyl)tetraphosphate (R00126, EC 2.7.7.53). Catalysed by ATP adenylyltransferase: DSM104299_02503.
  ATP => AMP. ATP + H2O <=> AMP + Diphosphate (R00087, EC 3.6.1.9). Catalysed by nucleoside triphosphate diphosphatase: mazG (DSM104299_01100).
  ATP => 3',5'-Cyclic AMP. ATP <=> 3',5'-Cyclic AMP + Diphosphate (R00089, EC 4.6.1.1). Catalysed by adenylate cyclase: DSM104299_01131, DSM104299_02769, DSM104299_03023, DSM104299_04620.
  Guanine => GMP. GMP + Diphosphate <=> Guanine + 5-Phospho-alpha-D-ribose 1-diphosphate (R01229, EC 2.4.2.8). Catalysed by hypoxanthine phosphoribosyltransferase: hpt.
  dGTP => dGMP. dGTP + H2O <=> dGMP + Diphosphate (R01855, EC 3.6.1.-). Catalysed by XTP/dITP diphosphohydrolase: DSM104299_04338.
  dGMP <=> Deoxyguanosine. dGMP + H2O <=> Deoxyguanosine + Orthophosphate (R01968, EC 3.1.3.5, 3.1.3.89). Catalysed by 5'-nucleotidase: yhcR; 5'-nucleotidase: hdpA; 5'/3'-nucleotidase: surE; 5'-nucleotidase: DSM104299_00932.
  dGMP <=> dGDP. ATP + dGMP <=> ADP + dGDP (R02090, EC 2.7.4.8). Catalysed by guanylate kinase: gmk.
  N6-Succino-2-amino-2'-deoxyadenylate => dZMP. N6-Succino-2-amino-2'-deoxyadenylate <=> dZMP + Fumarate (R12851, EC 4.3.2.2). Catalysed by adenylosuccinate lyase: purB.
  dZMP => dZDP. dZMP + ATP <=> dZDP + ADP (R12852, EC 2.7.4.8). Catalysed by guanylate kinase: gmk.
  dZDP => dZTP. dZDP + ATP <=> dZTP + ADP (R12853, EC 2.7.4.6). Catalysed by nucleoside-diphosphate kinase: ndk.
  Deoxyguanosine <=> Guanine. Deoxyguanosine + Orthophosphate <=> Guanine + 2-Deoxy-D-ribose 1-phosphate (R01969, EC 2.4.2.1). Catalysed by purine-nucleoside phosphorylase: xapA; purine-nucleoside phosphorylase: deoD.
  dGTP => Deoxyguanosine. dGTP + H2O <=> Deoxyguanosine + Triphosphate (R01856, EC 3.1.5.1). Catalysed by dGTPase: DSM104299_03066.
  GTP => GMP. GTP + H2O <=> GMP + Diphosphate (R00426, EC 3.6.1.9). Catalysed by nucleoside triphosphate diphosphatase: mazG.
  GTP => Guanosine 3'-diphosphate 5'-triphosphate. ATP + GTP <=> AMP + Guanosine 3'-diphosphate 5'-triphosphate (R00429, EC 2.7.6.5). Catalysed by GTP diphosphokinase / guanosine-3',5'-bis(diphosphate) 3'-diphosphatase: relA_2 (DSM104299_03008).
  Guanosine 3'-diphosphate 5'-triphosphate <=> Guanosine 3',5'-bis(diphosphate). Guanosine 3'-diphosphate 5'-triphosphate + H2O <=> Guanosine 3',5'-bis(diphosphate) + Orthophosphate (R03409, EC 3.6.1.11, 3.6.1.40). Catalysed by exopolyphosphatase / guanosine-5'-triphosphate,3'-diphosphate pyrophosphatase: ppx (DSM104299_00637), ppx2 (DSM104299_01134), ppx1 (DSM104299_01560).
  Guanosine 3',5'-bis(diphosphate) <=> GDP. Guanosine 3',5'-bis(diphosphate) + H2O <=> GDP + Diphosphate (R00336, EC 3.1.7.2). Catalysed by GTP diphosphokinase / guanosine-3',5'-bis(diphosphate) 3'-diphosphatase: relA_2.
  GTP => 3',5'-Cyclic GMP. GTP <=> 3',5'-Cyclic GMP + Diphosphate (R00434, EC 4.6.1.1). Catalysed by adenylate cyclase: DSM104299_01131, DSM104299_02769, DSM104299_03023, DSM104299_04620.
  IDP <=> ITP. ATP + IDP <=> ADP + ITP (R00722, EC 2.7.4.6). Catalysed by nucleoside-diphosphate kinase: ndk.
  ITP => IMP. ITP + H2O <=> IMP + Diphosphate (R00720, EC 3.6.1.66). Catalysed by XTP/dITP diphosphohydrolase: DSM104299_04338; nucleoside triphosphate diphosphatase: mazG.
  ADP-ribose => D-Ribose 5-phosphate. ADP-ribose + H2O <=> AMP + D-Ribose 5-phosphate (R01054, EC 3.6.1.13, 3.6.1.-). Catalysed by ADP-ribose diphosphatase: nudF_2 (DSM104299_03077).
  alpha-D-Ribose 1-phosphate <=> D-Ribose 5-phosphate (R01057, EC 5.4.2.7). Catalysed by phosphopentomutase: deoB (DSM104299_03073).
  XTP => Xanthosine 5'-phosphate. XTP + H2O <=> Xanthosine 5'-phosphate + Diphosphate (R02720, EC 3.6.1.66). Catalysed by XTP/dITP diphosphohydrolase: DSM104299_04338.
  dIDP <=> dITP. ATP + dIDP <=> ADP + dITP (R03530, EC 2.7.4.6). Catalysed by nucleoside-diphosphate kinase: ndk.
  dITP => 2'-Deoxyinosine 5'-phosphate. dITP + H2O <=> 2'-Deoxyinosine 5'-phosphate + Diphosphate (R03531, EC 3.6.1.66). Catalysed by XTP/dITP diphosphohydrolase: DSM104299_04338.
  2',3'-Cyclic AMP => 3'-AMP. 2',3'-Cyclic AMP + H2O <=> 3'-AMP (R03537, EC 3.1.4.16). Catalysed by 2',3'-cyclic-nucleotide 2'-phosphodiesterase: ymdB (DSM104299_05846).
  3'-AMP => Adenosine. 3'-AMP + H2O <=> Adenosine + Orthophosphate (R01562, EC 3.1.3.6). Catalysed by 5'/3'-nucleotidase: surE.
  2',3'-Cyclic GMP => Guanosine 3'-phosphate. 2',3'-Cyclic GMP + H2O <=> Guanosine 3'-phosphate (R05135, EC 3.1.4.16). Catalysed by 2',3'-cyclic-nucleotide 2'-phosphodiesterase: ymdB.
  Guanosine 3'-phosphate => Guanosine. Guanosine 3'-phosphate + H2O <=> Guanosine + Orthophosphate (R02148, EC 3.1.3.6). Catalysed by 5'/3'-nucleotidase: surE.
  Sulfate => Adenylyl sulfate. ATP + Sulfate <=> Diphosphate + Adenylyl sulfate (R00529, EC 2.7.7.4). Catalysed by sulfate adenylyltransferase subunit 1: cysNC_2 (DSM104299_05403); sulfate adenylyltransferase subunit 2: cysD (DSM104299_05402).
  Adenylyl sulfate => 3'-Phosphoadenylyl sulfate. ATP + Adenylyl sulfate <=> ADP + 3'-Phosphoadenylyl sulfate (R00509, EC 2.7.1.25). Catalysed by adenylylsulfate kinase: cysNC_1 (DSM104299_03968).
  Adenylyl sulfate => P1,P4-Bis(5'-adenosyl)tetraphosphate. Adenylyl sulfate + ATP <=> Sulfate + P1,P4-Bis(5'-adenosyl)tetraphosphate (R01618, EC 2.7.7.53). Catalysed by ATP adenylyltransferase: DSM104299_02503.

## Modules complete in this genome
  Adenine ribonucleotide biosynthesis, IMP => ADP,ATP (M00049)
  Guanine ribonucleotide biosynthesis, IMP => GDP,GTP (M00050)
  Deoxyribonucleotide biosynthesis, ADP/GDP/CDP/UDP => dATP/dGTP/dCTP/dUTP (M00053)
  PRPP biosynthesis, ribose-5P => PRPP (M00005)
  Adenine ribonucleotide degradation, AMP => Urate (M00958)
